Gemmobacter-aquarius (paromita98/RECONSTRUCTION-OF-GENOME-SCALE-METABOLIC-MODEL): aromatic biogenic amine degradation (bacteria)
Organism: Paragemmobacter aquarius
42 reactions and 16 genes.

1. 2,5-dioxopentanoate:NADP+ 5-oxidoreductase, EC 1.2.1.3, 1.1.1.70
   H2O + NADP + 2,5-Dioxopentanoate ⇌ 2 H+ + 2-Oxoglutarate + NADPH  (cytosol)
   Genes: NZ_CP028918_1_1433937_1432510 or NZ_CP028918_1_2025746_2024340 or NZ_CP028918_1_2453736_2452306 or NZ_CP028918_1_3376323_3377738 or NZ_CP028918_1_498098_499525 or NZ_CP028918_1_542245_540866 or NZ_CP028918_1_722600_724018

2. Acetaldehyde:NAD+ oxidoreductase, EC 1.2.1.3, 1.1.1.70
   H2O + NAD + Acetaldehyde → 2 H+ + NADH + Acetate  (cytosol)
   Genes: NZ_CP028918_1_1433937_1432510 or NZ_CP028918_1_2025746_2024340 or NZ_CP028918_1_2453757_2452324 or NZ_CP028918_1_3376323_3377738 or NZ_CP028918_1_498095_499534 or NZ_CP028918_1_542245_540866 or NZ_CP028918_1_722576_724012

3. 3-aminopropanal:NAD+ oxidoreductase, EC 1.2.1.19, 1.5.1.35
   2 H+ + NADH + beta-Alanine ⇌ H2O + NAD + 3-Aminopropanal  (cytosol)
   Genes: NZ_CP028918_1_1433937_1432510 or NZ_CP028918_1_2025746_2024340 or NZ_CP028918_1_2453757_2452324 or NZ_CP028918_1_3376323_3377738 or NZ_CP028918_1_498095_499534 or NZ_CP028918_1_542245_540866 or NZ_CP028918_1_722576_724012

4. D-Glyceraldehyde:NAD+ oxidoreductase, EC 1.2.1.3, 1.1.1.70
   H2O + NAD + D-Glyceraldehyde → 2 H+ + NADH + Glycerate  (cytosol)
   Genes: NZ_CP028918_1_2025746_2024340 or NZ_CP028918_1_2453757_2452324 or NZ_CP028918_1_3376323_3377738 or NZ_CP028918_1_498095_499534 or NZ_CP028918_1_542245_540866 or NZ_CP028918_1_722600_724018

5. 4-Aminobutyraldehyde:NAD+ oxidoreductase, EC 1.2.1.3, 1.1.1.70
   H2O + NADP + 4-Aminobutanal → 2 H+ + NADPH + GABA  (cytosol)
   Genes: NZ_CP028918_1_2025746_2024340 or NZ_CP028918_1_2453757_2452324 or NZ_CP028918_1_3376323_3377738 or NZ_CP028918_1_498095_499534 or NZ_CP028918_1_542245_540866 or NZ_CP028918_1_722600_724018

6. Tryptamine:oxygen oxidoreductase(deaminating)(flavin-containing), EC 1.4.3.4, 1.4.3.9
   H2O + O2 + Tryptamine → H2O2 + NH3 + Indoleacetaldehyde  (cytosol)

7. Indole-3-acetaldehyde:NAD+ oxidoreductase, EC 1.2.1.3, 1.1.1.70
   H2O + NAD + Indoleacetaldehyde ⇌ 2 H+ + NADH + Indoleacetate  (cytosol)
   Genes: NZ_CP028918_1_2025746_2024340 or NZ_CP028918_1_2453757_2452324 or NZ_CP028918_1_3376323_3377738 or NZ_CP028918_1_498095_499534 or NZ_CP028918_1_542245_540866 or NZ_CP028918_1_722600_724018

8. Tyramine:oxygen oxidoreductase(deaminating)(flavin-containing), EC 1.4.3.4, 1.4.3.9
   H2O + O2 + Tyramine → H2O2 + NH3 + 4-Hydroxyphenylacetaldehyde  (cytosol)

9. 4-Hydroxyphenylacetaldehyde:NAD+ oxidoreductase, EC 1.2.1.53
   H2O + NAD + 4-Hydroxyphenylacetaldehyde ⇌ 2 H+ + NADH + 4-Hydroxyphenylacetate  (cytosol)
   Genes: NZ_CP028918_1_1433937_1432510 or NZ_CP028918_1_2025767_2024346 or NZ_CP028918_1_2453757_2452324 or NZ_CP028918_1_3376311_3377729 or NZ_CP028918_1_498080_499537 or NZ_CP028918_1_542275_540935 or NZ_CP028918_1_722600_724018

10. Aminoacetone:oxygen oxidoreductase(deaminating)(flavin-containing), EC 1.4.3.4, 1.4.3.9
   H2O + O2 + Aminoacetone → H2O2 + NH3 + 2-Oxopropanal  (cytosol)

11. 4-[(1R)-2-Amino-1-hydroxyethyl]-1,2-benzenediol:oxygen oxidoreductase(deaminating)(flavin-containing), EC 1.4.3.4, 1.4.3.9
   H2O + O2 + Arterenol → H2O2 + NH3 + 3,4-Dihydroxymandelaldehyde  (cytosol)

12. 3,4-Dihydroxymandelaldehyde:NAD+ oxidoreductase, EC 1.2.1.3, 1.1.1.70
   H2O + NAD + 3,4-Dihydroxymandelaldehyde ⇌ 2 H+ + NADH + Dihydroxymandelic acid  (cytosol)
   Genes: NZ_CP028918_1_1433937_1432510 or NZ_CP028918_1_2025746_2024340 or NZ_CP028918_1_2453757_2452324 or NZ_CP028918_1_3376323_3377738 or NZ_CP028918_1_498095_499534 or NZ_CP028918_1_542245_540866 or NZ_CP028918_1_722576_724012

13. 4-aminobutanal:NAD+ 1-oxidoreductase, EC 1.2.1.19, 1.5.1.35
   H2O + NAD + 4-Aminobutanal → 2 H+ + NADH + GABA  (cytosol)
   Genes: NZ_CP028918_1_1433937_1432510 or NZ_CP028918_1_2025746_2024340 or NZ_CP028918_1_2453757_2452324 or NZ_CP028918_1_3376323_3377738 or NZ_CP028918_1_498095_499534 or NZ_CP028918_1_542245_540866 or NZ_CP028918_1_722600_724018

14. Phenethylamine:oxygen oxidoreductase (deaminating), EC 1.4.3.4, 1.4.3.9
   H2O + O2 + Phenethylamine → H2O2 + NH3 + alpha-Tolualdehyde  (cytosol)

15. 5-Hydroxytryptamine:oxygen oxidoreductase(deaminating)(flavin-containing), EC 1.4.3.4, 1.4.3.9
   H2O + O2 + Serotonin → H2O2 + NH3 + 5-Hydroxyindoleacetaldehyde  (cytosol)

16. 5-Hydroxyindoleacetaldehyde:NAD+ oxidoreductase, EC 1.2.1.3, 1.1.1.70
   H2O + NAD + 5-Hydroxyindoleacetaldehyde ⇌ 2 H+ + NADH + 5-Hydroxyindoleacetate  (cytosol)
   Genes: NZ_CP028918_1_2025746_2024340 or NZ_CP028918_1_2453757_2452324 or NZ_CP028918_1_3376323_3377738 or NZ_CP028918_1_498095_499534 or NZ_CP028918_1_542245_540866 or NZ_CP028918_1_722600_724018

17. 4-[(1R)-1-Hydroxy-2-(methylamino)ethyl]-1,2-benzenediol:oxygen oxidoreductase(deaminating)(flavin-containing), EC 1.4.3.4, 1.4.3.9
   H2O + O2 + L-Adrenaline → H2O2 + Methanamine + 3,4-Dihydroxymandelaldehyde  (cytosol)

18. 2-Propyn-1-al:NAD+ oxidoreductase, EC 1.2.1.3, 1.1.1.70
   H2O + NAD + 2-Propyn-1-al ⇌ 2 H+ + NADH + Propynoate  (cytosol)
   Genes: NZ_CP028918_1_2025746_2024340 or NZ_CP028918_1_2453757_2452324 or NZ_CP028918_1_3376323_3377738 or NZ_CP028918_1_498095_499534 or NZ_CP028918_1_542245_540866 or NZ_CP028918_1_722600_724018

19. D-Glucuronolactone:NAD+ oxidoreductase, EC 1.2.1.3, 1.1.1.70
   2 H2O + NAD + Glucurone → 3 H+ + NADH + D-Glucarate  (cytosol)
   Genes: NZ_CP028918_1_2025746_2024340 or NZ_CP028918_1_2453757_2452324 or NZ_CP028918_1_3376323_3377738 or NZ_CP028918_1_498095_499534 or NZ_CP028918_1_542245_540866 or NZ_CP028918_1_722600_724018

20. 4-Trimethylammoniobutanal:NAD+ 1-oxidoreductase, EC 1.2.1.47
   H2O + NAD + 4-Trimethylammoniobutanal ⇌ 2 H+ + NADH + gamma-butyrobetaine  (cytosol)
   Genes: NZ_CP028918_1_1433931_1432528 or NZ_CP028918_1_2025746_2024340 or NZ_CP028918_1_2453730_2452324 or NZ_CP028918_1_3376323_3377738 or NZ_CP028918_1_498095_499534 or NZ_CP028918_1_542245_540866 or NZ_CP028918_1_722600_724018

21. (S)-Methylmalonate semialdehyde:NAD+ oxidoreductase, EC 1.2.1.3, 1.1.1.70
   H2O + NAD + 3-Oxo-2-methylpropanoate ⇌ 2 H+ + NADH + Methylmalonate  (cytosol)
   Genes: NZ_CP028918_1_2025746_2024340 or NZ_CP028918_1_2453757_2452324 or NZ_CP028918_1_3376323_3377738 or NZ_CP028918_1_498095_499534 or NZ_CP028918_1_542245_540866 or NZ_CP028918_1_722600_724018

22. N-Acetylputrescine:oxygen oxidoreductase(deaminating)(flavin-containing), EC 1.4.3.4, 1.4.3.9
   H2O + O2 + N-Acetylputrescine → H2O2 + NH3 + N4-Acetylaminobutanal  (cytosol)

23. N4-Acetylaminobutanal:NAD+ oxidoreductase, EC 1.2.1.3, 1.1.1.70
   H2O + NAD + N4-Acetylaminobutanal ⇌ 2 H+ + NADH + 4-Acetamidobutanoate  (cytosol)
   Genes: NZ_CP028918_1_2025746_2024340 or NZ_CP028918_1_2453757_2452324 or NZ_CP028918_1_3376323_3377738 or NZ_CP028918_1_498095_499534 or NZ_CP028918_1_542245_540866 or NZ_CP028918_1_722600_724018

24. Imidazole acetaldehyde:NAD+ oxidoreductase, EC 1.2.1.3, 1.1.1.70
   H2O + NAD + Imidazole acetaldehyde ⇌ 2 H+ + NADH + 4-Imidazoleacetate  (cytosol)
   Genes: NZ_CP028918_1_2025746_2024340 or NZ_CP028918_1_2453757_2452324 or NZ_CP028918_1_3376323_3377738 or NZ_CP028918_1_498095_499534 or NZ_CP028918_1_542245_540866 or NZ_CP028918_1_722600_724018

25. 4-(2-Aminoethyl)-1,2-benzenediol:oxygen oxidoreductase(deaminating)(flavin-containing), EC 1.4.3.4, 1.4.3.9
   H2O + O2 + Dopamine → H2O2 + NH3 + Protocatechuatealdehyde  (cytosol)

26. 3,4-Dihydroxyphenylacetaldehyde:NAD+ oxidoreductase, EC 1.2.1.3, 1.1.1.70
   H2O + NAD + Protocatechuatealdehyde ⇌ 2 H+ + NADH + Homoprotocatechuate  (cytosol)
   Genes: NZ_CP028918_1_1433937_1432510 or NZ_CP028918_1_2025746_2024340 or NZ_CP028918_1_2453757_2452324 or NZ_CP028918_1_3376323_3377738 or NZ_CP028918_1_498080_499537 or NZ_CP028918_1_542245_540866 or NZ_CP028918_1_722600_724018

27. 3alpha,7alpha-Dihydroxy-5beta-cholestan-26-al:NAD+ oxidoreductase, EC 1.2.1.3, 1.1.1.70
   H2O + NAD + 3alpha,7alpha-Dihydroxy-5beta-cholestan-26-al ⇌ 2 H+ + NADH + 3alpha,7alpha-Dihydroxy-5beta-cholestanate  (cytosol)
   Genes: NZ_CP028918_1_2025746_2024340 or NZ_CP028918_1_2453757_2452324 or NZ_CP028918_1_3376323_3377738 or NZ_CP028918_1_498095_499534 or NZ_CP028918_1_542245_540866 or NZ_CP028918_1_722600_724018

28. N-Methylhistamine:oxygen oxidoreductase (deaminating) (copper-containing), EC 1.4.3.4, 1.4.3.9
   H2O + O2 + 3-Methylhistamine → H2O2 + NH3 + Methylimidazoleacetaldehyde  (cytosol)

29. 3-Methoxytyramine:oxygen oxidoreductase (deaminating) (copper-containing), EC 1.4.3.4, 1.4.3.9
   H2O + O2 + 3-Methoxytyramine → H2O2 + NH3 + 3-Methoxy-4-hydroxyphenylacetaldehyde  (cytosol)

30. L-Normetanephrine:oxygen oxidoreductase (deaminating) (copper-containing), EC 1.4.3.4, 1.4.3.9
   H2O + O2 + L-Normetanephrine → H2O2 + NH3 + 3-Methoxy-4-hydroxyphenylglycolaldehyde  (cytosol)

31. 3-Methoxy-4-hydroxyphenylglycolaldehyde:NAD+ oxidoreductase, EC 1.2.1.3, 1.1.1.70
   H2O + NAD + 3-Methoxy-4-hydroxyphenylglycolaldehyde ⇌ 2 H+ + NADH + Vanillylmandelic acid  (cytosol)
   Genes: NZ_CP028918_1_1433937_1432510 or NZ_CP028918_1_2025746_2024340 or NZ_CP028918_1_2453757_2452324 or NZ_CP028918_1_3376323_3377738 or NZ_CP028918_1_498095_499534 or NZ_CP028918_1_542245_540866 or NZ_CP028918_1_722576_724012

32. L-Metanephrine:oxygen oxidoreductase (deaminating) (flavin-containing), EC 1.4.3.4, 1.4.3.9
   H2O + O2 + L-Metanephrine → H2O2 + Methanamine + 3-Methoxy-4-hydroxyphenylglycolaldehyde  (cytosol)

33. 3-Hydroxykynurenamine:oxygen oxidoreductase(deaminating)(flavin-containing), EC 1.4.3.4, 1.4.3.9
   O2 + 3-Hydroxykynurenamine → H2O2 + NH3 + Quinoline-4,8-diol  (cytosol)

34. 5-Hydroxykynurenamine:oxygen oxidoreductase(deaminating)(flavin-containing), EC 1.4.3.4, 1.4.3.9
   O2 + 5-Hydroxykynurenamine → H2O2 + NH3 + Quinoline-4,6-diol  (cytosol)

35. Chloroacetaldehyde:NAD+ oxidoreductase, EC 1.2.1.3, 1.1.1.70
   H2O + NAD + 2-Chloroethanal ⇌ 2 H+ + NADH + Chloroacetic acid  (cytosol)
   Genes: NZ_CP028918_1_2025746_2024340 or NZ_CP028918_1_2453757_2452324 or NZ_CP028918_1_3376323_3377738 or NZ_CP028918_1_498095_499534 or NZ_CP028918_1_542245_540866 or NZ_CP028918_1_722600_724018

36. Aldehyde:NAD+ oxidoreductase, EC 1.2.1.3, 1.1.1.70
   H2O + NAD + Perillaldehyde ⇌ 2 H+ + NADH + Perillic acid  (cytosol)
   Genes: NZ_CP028918_1_2025746_2024340 or NZ_CP028918_1_2453757_2452324 or NZ_CP028918_1_3376323_3377738 or NZ_CP028918_1_498095_499534 or NZ_CP028918_1_542245_540866 or NZ_CP028918_1_722600_724018

37. 1-octanal dehydrogenase (NAD+), EC 1.2.1.3, 1.1.1.70
   H2O + NAD + octanal ⇌ 2 H+ + NADH + octanoate  (cytosol)
   Genes: NZ_CP028918_1_2025746_2024340 or NZ_CP028918_1_2453757_2452324 or NZ_CP028918_1_3376323_3377738 or NZ_CP028918_1_498095_499534 or NZ_CP028918_1_542245_540866 or NZ_CP028918_1_722600_724018

38. fatty aldehyde dehydrogenase, EC 1.2.1.3, 1.1.1.70
   H2O + NAD + 1-Octanal ⇌ 2 H+ + NADH + octanoate  (cytosol)
   Genes: NZ_CP028918_1_2025746_2024340 or NZ_CP028918_1_2453757_2452324 or NZ_CP028918_1_3376323_3377738 or NZ_CP028918_1_498095_499534 or NZ_CP028918_1_542245_540866 or NZ_CP028918_1_722600_724018

39. didemethylcitalopram:oxygen oxidoreductase(deaminating)(flavin-containing), EC 1.4.3.4, 1.4.3.9
   H2O + O2 + Didemethylcitalopram → H2O2 + NH3 + Citalopram aldehyde  (cytosol)

40. Citalopram:oxygen oxidoreductase(deaminating)(flavin-containing), EC 1.4.3.4, 1.4.3.9
   H2O + O2 + Citalopram → H2O2 + (CH3)2NH + Citalopram aldehyde  (cytosol)

41. Demethylcitalopram:oxygen oxidoreductase(deaminating)(flavin-containing), EC 1.4.3.4, 1.4.3.9
   H2O + O2 + Demethylcitalopram → H2O2 + Methanamine + Citalopram aldehyde  (cytosol)

42. 3-Butyn-1-al:NAD+ oxidoreductase, EC 1.2.1.3, 1.1.1.70
   H2O + NAD + 3-Butyn-1-al ⇌ 2 H+ + NADH + 3-Butynoate  (cytosol)
   Genes: NZ_CP028918_1_2025746_2024340 or NZ_CP028918_1_2453757_2452324 or NZ_CP028918_1_3376323_3377738 or NZ_CP028918_1_498095_499534 or NZ_CP028918_1_542245_540866 or NZ_CP028918_1_722600_724018